Drought escape (DE) via ABA-dependent pathway

Organism: Leersia perrieri
Source: Plant Reactome R-LPE-9928995

Inferred computationally, by protein orthology, from the curated rice pathway; names of forms and residue numbers follow that pathway's proteins.

Part of: Mild drought

Steps (the source gives no order; links and order are inferred where one step's product is used by another):

(1) Expression of bZIP23 (ABA-dependent)
Outputs: LPERR02G27610
Location: nucleoplasm
Leads to: step 7, step 2

(2) Expression of TOC1 (ABA-dependent)
Outputs: LPERR02G19770
Location: nucleoplasm
Activators (+): LPERR02G27610
Leads to: step 4

(3) Expression of Ehd2 (ABA-dependent)
Outputs: LPERR10G07370
Location: nucleoplasm
Leads to: step 4

(4) Expression of florigens (ABA-dependent)
Outputs: LPERR06G03520
Location: nucleoplasm
Activators (+): LPERR10G07370 | LPERR02G19770

(5) Expression of PhyB (ABA-dependent)
Outputs: LPERR03G13050
Location: nucleoplasm
Inhibitors (-): ABA
Where:
  ABA = (+)-abscisate
Leads to: step 6, step 7

(6) Expression of Ehd1 (ABA-dependent)
Outputs: LPERR10G09060
Location: nucleoplasm
Inhibitors (-): LPERR03G13050

(7) Expression of Ghd7 (ABA-dependent)
Outputs: LPERR07G08310
Location: nucleoplasm
Activators (+): LPERR03G13050
Inhibitors (-): LPERR02G27610

Participating genes (7): LPERR02G19770, LPERR02G27610, LPERR03G13050, LPERR06G03520, LPERR07G08310, LPERR10G07370, LPERR10G09060